Aromatic amino acid biosynthesis in Keratinibaculum paraultunense KD-1

Genome GCF_016767175.1 (Tissierellia); 9 of 23 orthologous groups present.

- AroGA, 3-deoxy-D-arabino-heptulosonate 7-phosphate (DAHP) synthase (COG2876; EC 2.5.1.54): JL105_RS05765 (WP_132027101.1, 260 aa)
  D-erythrose 4-phosphate + phosphoenolpyruvate + H2O = 7-phospho-2-dehydro-3-deoxy-D-arabino-heptonate + phosphate
- AroB, 3-dehydroquinate synthetase (COG0337; EC 4.2.3.4): JL105_RS04250 (WP_132025940.1, 347 aa)
  7-phospho-2-dehydro-3-deoxy-D-arabino-heptonate = 3-dehydroquinate + phosphate
- AroQ, 3-dehydroquinate dehydratase (COG0757; EC 4.2.1.10): JL105_RS04700 (WP_132026106.1, 143 aa)
  3-dehydroquinate = 3-dehydroshikimate + H2O
- AroE, Shikimate 5-dehydrogenase (COG0169; EC 1.1.1.25): JL105_RS04605 (WP_132026067.1, 288 aa)
  shikimate + NADP(+) = 3-dehydroshikimate + NADPH + H(+)
- AroK, Shikimate kinase (COG0703; EC 2.7.1.71): JL105_RS04695 (WP_132026104.1, 177 aa)
  shikimate + ATP = 3-phosphoshikimate + ADP + H(+)
- AroA, 5-enolpyruvylshikimate-3-phosphate synthase (COG0128; EC 2.5.1.19): JL105_RS04255 (WP_132025942.1, 426 aa)
  3-phosphoshikimate + phosphoenolpyruvate = 5-O-(1-carboxyvinyl)-3-phosphoshikimate + phosphate
- AroC, Chorismate synthase (COG0082; EC 4.2.3.5): JL105_RS04245 (WP_132025938.1, 373 aa)
  5-O-(1-carboxyvinyl)-3-phosphoshikimate = chorismate + phosphate
- AroH, Chorismate mutase AroH (COG4401; EC 5.4.99.5): JL105_RS04980 (WP_132026212.1, 121 aa)
  chorismate = prephenate
- TrpB, Tryptophan synthase beta chain (COG0133; EC 4.2.1.20): JL105_RS03020 (WP_132026544.1, 390 aa)
  (1S,2R)-1-C-(indol-3-yl)glycerol 3-phosphate + L-serine = D-glyceraldehyde 3-phosphate + L-tryptophan + H2O
Not found in this genome: AroG1 (COG0722), AroG2 (COG3200), AroD (COG0710), AroK2 (COG1685), PheA (COG1605), PheA2 (COG0077), TyrA (COG0287), TrpE (COG0147), PabA (COG0512), TrpD (COG0547), TrpF (COG0135), TrpC (COG0134), TrpA (COG0159), TrpB2 (COG1350)
